A KEGG organism pathway
Organism: Cardiobacterium hominis (Prokaryotes > Bacteria > other Gammaproteobacteria > Cardiobacterium)
Derived from the reference map by orthology, which does not show that the pathway is active here.
Only part of this genome's gene assignments is listed here.

## Genes
  dhfrIII (NCTC10426_00671): dihydrofolate reductase [K00287; EC 1.5.1.3]
  thyA (NCTC10426_01343): thymidylate synthase [K00560; EC 2.1.1.45]
  glyA2 (NCTC10426_01493): glycine hydroxymethyltransferase [K00600; EC 2.1.2.1]

This pathway is Folate transport and metabolism - Cardiobacterium hominis.
KEGG pathway chj04981
Class: Organismal Systems > Digestive system
